# Thiamine metabolism - Minisyncoccus archaeiphilus
KEGG pathway marw00730
Organism: Minisyncoccus archaeiphilus (Prokaryotes > Bacteria > Bacteria incertae sedis > Minisyncoccus)
Genes are placed on KEGG's reference pathway by orthology. The organism may not use every step.
Only part of this genome's gene assignments is listed here.
Class: Metabolism > Metabolism of cofactors and vitamins

Reactions
* Thiamin diphosphate => Thiamin triphosphate. Thiamin diphosphate + ADP <=> Thiamin triphosphate + AMP (R11319, EC 2.7.4.3). Catalysed by adenylate kinase: MNSC_04000.
* [Enzyme]-cysteine + L-Cysteine => [Enzyme]-S-sulfanylcysteine. [Enzyme]-cysteine + L-Cysteine <=> [Enzyme]-S-sulfanylcysteine + L-Alanine (R07460, EC 2.8.1.7). Catalysed by cysteine desulfurase: nifS (MNSC_04040).
